TRNA-queuosine biosynthesis in Robertmurraya kyonggiensis

Class: tRNA modification. Proteins placed by automatic annotation (unreviewed entries).

Member: preQ1 synthase (EC 1.7.1.13). Genes: queF (FA727_05380, A0A4U1D8V0)
  7-aminomethyl-7-carbaguanine + 2 NADP(+) = 7-cyano-7-carbaguanine + 2 NADPH + 3 H(+) [RHEA:13409]
Member: tRNA-guanosine(34) preQ1 transglycosylase (EC 2.4.2.29). Genes: tgt (FA727_11150, A0A4U1DBU7)
  7-aminomethyl-7-carbaguanine + guanosine(34) in tRNA = 7-aminomethyl-7-carbaguanosine(34) in tRNA + guanine [RHEA:24104]
Member: S-adenosylmethionine:tRNA ribosyltransferase-isomerase (EC 2.4.99.17). Genes: queA (FA727_11155, A0A4U1DDJ3)
  7-aminomethyl-7-carbaguanosine(34) in tRNA + S-adenosyl-L-methionine = epoxyqueuosine(34) in tRNA + adenine + L-methionine + 2 H(+) [RHEA:32155]
